XMP biosynthesis via salvage pathway in Propionispora vibrioides

Class: Purine metabolism. Proteins placed by automatic annotation (unreviewed entries).

Sub-pathway: XMP from xanthine
Step 1 of 1: xanthine phosphoribosyltransferase (EC 2.4.2.22). Genes: xpt (SAMN04490178_103234, A0A1H8RBQ7)
  XMP + diphosphate = xanthine + 5-phospho-alpha-D-ribose 1-diphosphate [RHEA:10800]
